MapMan bin: Phytohormone action > abscisic acid > biosynthesis > xanthoxin oxidase molybdopterin sulfurase (ABA3)
Species: Sorghum bicolor
Database: MapMan bin assignment (PLAZA 5.0)
Identifier: 11.1.1.6
Parent bin: Phytohormone action > abscisic acid > biosynthesis

Genes assigned to this bin (1):
- LOC8061592 (molybdenum cofactor sulfurase)
